LPS lipid A biosynthesis in Flavobacterium xinjiangense

Class: Bacterial outer membrane biogenesis. Proteins placed by automatic annotation (unreviewed entries).

Member: UDP-3-O-(3-hydroxymyristoyl)glucosamine N-acyltransferase (EC 2.3.1.191). Genes: lpxD (SAMN05216269_10435, A0A1M7I789), lpxD (SAMN05216269_10684, A0A1M7KTN1)
  a UDP-3-O-[(3R)-3-hydroxyacyl]-alpha-D-glucosamine + a (3R)-hydroxyacyl-[ACP] = a UDP-2-N,3-O-bis[(3R)-3-hydroxyacyl]-alpha-D-glucosamine + holo-[ACP] + H(+) [RHEA:53836]
